Organism: Psychrobacillus soli. Proteins placed by automatic annotation (unreviewed entries).

Sub-pathway: 1-deoxy-D-xylulose 5-phosphate from D-glyceraldehyde 3-phosphate and pyruvate
Step 1 of 1: 1-deoxy-D-xylulose-5-phosphate synthase (EC 2.2.1.7). Genes: dxs (FG383_12075, A0A544T8S2)
  D-glyceraldehyde 3-phosphate + pyruvate + H(+) = 1-deoxy-D-xylulose 5-phosphate + CO2 [RHEA:12605]

Pathway: 1-deoxy-D-xylulose 5-phosphate biosynthesis (metabolic intermediate biosynthesis) in Psychrobacillus soli.
